DNA replication in Jejuia pallidilutea

Class: Genetic information processing. Proteins placed by automatic annotation (unreviewed entries).

Member: ribonucleoside-diphosphate reductase (EC 1.17.4.1). Genes: JCM19538_2455 (A0A090W544)
  a 2'-deoxyribonucleoside 5'-diphosphate + [thioredoxin]-disulfide + H2O = a ribonucleoside 5'-diphosphate + [thioredoxin]-dithiol [RHEA:23252]
Other members. Genes: JCM19538_2454 (A0A090W0M0)
